Lipoic acid metabolism - Sinorhizobium garamanticum
KEGG pathway egi00785
Organism: Sinorhizobium garamanticum (Prokaryotes > Bacteria > Alphaproteobacteria > Sinorhizobium)
Derived from the reference map by orthology, which does not show that the pathway is active here.
Class: Metabolism > Metabolism of cofactors and vitamins

[Pyruvate oxidation, pyruvate => acetyl-CoA (module M00307, complete in this genome)]
1. Pyruvate + Thiamin diphosphate => 2-(alpha-Hydroxyethyl)thiamine diphosphate. Pyruvate + Thiamin diphosphate <=> 2-(alpha-Hydroxyethyl)thiamine diphosphate + CO2 (R00014, EC 1.2.4.1). Catalysed by pyruvate dehydrogenase E1 component subunit alpha: pdhA (PZN02_003670); pyruvate dehydrogenase E1 component subunit beta: PZN02_003669.
2. 2-(alpha-Hydroxyethyl)thiamine diphosphate + Enzyme N6-(lipoyl)lysine <=> [Dihydrolipoyllysine-residue acetyltransferase] S-acetyldihydrolipoyllysine + Thiamin diphosphate (R03270, EC 1.2.4.1). Catalysed by pyruvate dehydrogenase E1 component subunit alpha: pdhA; pyruvate dehydrogenase E1 component subunit beta: PZN02_003669.
3. [Dihydrolipoyllysine-residue acetyltransferase] S-acetyldihydrolipoyllysine => Acetyl-CoA + Enzyme N6-(dihydrolipoyl)lysine. Acetyl-CoA + Enzyme N6-(dihydrolipoyl)lysine <=> CoA + [Dihydrolipoyllysine-residue acetyltransferase] S-acetyldihydrolipoyllysine (R02569, EC 2.3.1.12). Catalysed by pyruvate dehydrogenase E2 component (dihydrolipoyllysine-residue acetyltransferase): PZN02_003668.
* Alternative to steps 1-3: Pyruvate => Acetyl-CoA. Pyruvate + CoA + NAD+ <=> Acetyl-CoA + CO2 + NADH + H+ (R00209, EC 1.2.1.104). Catalysed by pyruvate dehydrogenase E1 component subunit alpha: pdhA; pyruvate dehydrogenase E1 component subunit beta: PZN02_003669; dihydrolipoyl dehydrogenase: lpdA (PZN02_001485), lpdA (PZN02_001622), lpdA (PZN02_003665); pyruvate dehydrogenase E2 component (dihydrolipoyllysine-residue acetyltransferase): PZN02_003668.
4. Enzyme N6-(dihydrolipoyl)lysine <=> Enzyme N6-(lipoyl)lysine. Enzyme N6-(dihydrolipoyl)lysine + NAD+ <=> Enzyme N6-(lipoyl)lysine + NADH + H+ (R07618, EC 1.8.1.4). Catalysed by dihydrolipoyl dehydrogenase: lpdA.

[Lipoic acid biosynthesis, plants and bacteria, octanoyl-ACP => dihydrolipoyl-E2/H (module M00881, complete in this genome)]
1. Octanoyl-[acp] => [Lipoyl-carrier protein E2]-N6-octanoyl-L-lysine. Octanoyl-[acp] + Lipoyl-carrier protein E2 <=> [Lipoyl-carrier protein E2]-N6-octanoyl-L-lysine + Acyl-carrier protein (R12427, EC 2.3.1.181). Catalysed by lipoyl(octanoyl) transferase: lipB (PZN02_003721).
2. [Lipoyl-carrier protein E2]-N6-octanoyl-L-lysine => Enzyme N6-(dihydrolipoyl)lysine. [Lipoyl-carrier protein E2]-N6-octanoyl-L-lysine + [Fe-S] cluster scaffold protein carrying a [4Fe-4S]2+ cluster + 2 S-Adenosyl-L-methionine + 2 Reduced [2Fe-2S] ferredoxin + 8 H+ <=> Enzyme N6-(dihydrolipoyl)lysine + [Fe-S] cluster scaffold protein + 2 Hydrogen sulfide + 4 Fe2+ + 2 L-Methionine + 2 5'-Deoxyadenosine + 2 Oxidized [2Fe-2S] ferredoxin (R12423, EC 2.8.1.8). Catalysed by lipoyl synthase: lipA (PZN02_003663).
3. From the substrate of step 1: Octanoyl-[acp] => [Glycine cleavage system H]-N6-octanoyl-L-lysine. Octanoyl-[acp] + Glycine cleavage system H <=> [Glycine cleavage system H]-N6-octanoyl-L-lysine + Acyl-carrier protein (R12428, EC 2.3.1.181). Catalysed by lipoyl(octanoyl) transferase: lipB.
4. [Glycine cleavage system H]-N6-octanoyl-L-lysine => Dihydrolipoylprotein. [Glycine cleavage system H]-N6-octanoyl-L-lysine + [Fe-S] cluster scaffold protein carrying a [4Fe-4S]2+ cluster + 2 S-Adenosyl-L-methionine + 2 Reduced [2Fe-2S] ferredoxin + 8 H+ <=> Dihydrolipoylprotein + [Fe-S] cluster scaffold protein + 2 Hydrogen sulfide + 4 Fe2+ + 2 L-Methionine + 2 5'-Deoxyadenosine + 2 Oxidized [2Fe-2S] ferredoxin (R12424, EC 2.8.1.8). Catalysed by lipoyl synthase: lipA.

[Glycine cleavage system (module M00621, complete in this genome)]
1. Glycine + Lipoylprotein <=> [Protein]-S8-aminomethyldihydrolipoyllysine + CO2 (R03425, EC 1.4.4.2). Catalysed by glycine cleavage system P protein (glycine dehydrogenase): gcvP (PZN02_003374).
2. [Protein]-S8-aminomethyldihydrolipoyllysine + Tetrahydrofolate <=> Dihydrolipoylprotein + 5,10-Methylenetetrahydrofolate + Ammonia (R04125, EC 2.1.2.10). Catalysed by glycine cleavage system T protein (aminomethyltransferase): gcvT (PZN02_003376).
3. Dihydrolipoylprotein <=> Lipoylprotein. Dihydrolipoylprotein + NAD+ <=> Lipoylprotein + NADH + H+ (R03815, EC 1.8.1.4). Catalysed by dihydrolipoyl dehydrogenase: lpdA.
4. From the substrate of step 2: Glycine + Tetrahydrofolate => Ammonia + 5,10-Methylenetetrahydrofolate. Glycine + Tetrahydrofolate + NAD+ <=> 5,10-Methylenetetrahydrofolate + Ammonia + CO2 + NADH + H+ (R01221, EC 1.4.1.27). Catalysed by glycine cleavage system P protein (glycine dehydrogenase): gcvP; dihydrolipoyl dehydrogenase: lpdA; glycine cleavage system T protein (aminomethyltransferase): gcvT; glycine cleavage system H protein: gcvH (PZN02_003375).

[Further reactions]
* Links Enzyme N6-(dihydrolipoyl)lysine + 2-Methylpropanoyl-CoA and [Dihydrolipoyllysine-residue (2-methylpropanoyl)transferase] S-(2-methylpropanoyl)dihydrolipoyllysine. 2-Methylpropanoyl-CoA + Enzyme N6-(dihydrolipoyl)lysine <=> CoA + [Dihydrolipoyllysine-residue (2-methylpropanoyl)transferase] S-(2-methylpropanoyl)dihydrolipoyllysine (R02662, EC 2.3.1.168). Catalysed by 2-oxoisovalerate dehydrogenase E2 component (dihydrolipoyl transacylase): PZN02_001623.
* Links Enzyme N6-(dihydrolipoyl)lysine + (S)-2-Methylbutanoyl-CoA and [Dihydrolipoyllysine-residue (2-methylpropanoyl)transferase] S-(2-methylbutanoyl)dihydrolipoyllysine. (S)-2-Methylbutanoyl-CoA + Enzyme N6-(dihydrolipoyl)lysine <=> CoA + [Dihydrolipoyllysine-residue (2-methylpropanoyl)transferase] S-(2-methylbutanoyl)dihydrolipoyllysine (R03174, EC 2.3.1.168). Catalysed by 2-oxoisovalerate dehydrogenase E2 component (dihydrolipoyl transacylase): PZN02_001623.
* Links Enzyme N6-(dihydrolipoyl)lysine + 3-Methylbutanoyl-CoA and [Dihydrolipoyllysine-residue (2-methylpropanoyl)transferase] S-(3-methylbutanoyl)dihydrolipoyllysine. 3-Methylbutanoyl-CoA + Enzyme N6-(dihydrolipoyl)lysine <=> CoA + [Dihydrolipoyllysine-residue (2-methylpropanoyl)transferase] S-(3-methylbutanoyl)dihydrolipoyllysine (R04097, EC 2.3.1.168). Catalysed by 2-oxoisovalerate dehydrogenase E2 component (dihydrolipoyl transacylase): PZN02_001623.
* 2-Oxoglutarate + Thiamin diphosphate => 3-Carboxy-1-hydroxypropyl-ThPP. 2-Oxoglutarate + Thiamin diphosphate <=> 3-Carboxy-1-hydroxypropyl-ThPP + CO2 (R00621, EC 1.2.4.2). Catalysed by 2-oxoglutarate dehydrogenase E1 component: PZN02_001478.
* 3-Carboxy-1-hydroxypropyl-ThPP + Enzyme N6-(lipoyl)lysine <=> [Dihydrolipoyllysine-residue succinyltransferase] S-succinyldihydrolipoyllysine + Thiamin diphosphate (R03316, EC 1.2.4.2). Catalysed by 2-oxoglutarate dehydrogenase E1 component: PZN02_001478.
* Links Thiamin diphosphate + 3-Methyl-2-oxobutanoic acid and 2-Methyl-1-hydroxypropyl-ThPP. 3-Methyl-2-oxobutanoic acid + Thiamin diphosphate <=> 2-Methyl-1-hydroxypropyl-ThPP + CO2 (R07599, EC 1.2.4.4). Catalysed by 2-oxoisovalerate dehydrogenase E1 component subunit alpha: PZN02_001625; 2-oxoisovalerate dehydrogenase E1 component subunit beta: PZN02_001624.
* Links 2-Methyl-1-hydroxypropyl-ThPP + Enzyme N6-(lipoyl)lysine and Thiamin diphosphate + [Dihydrolipoyllysine-residue (2-methylpropanoyl)transferase] S-(2-methylpropanoyl)dihydrolipoyllysine. 2-Methyl-1-hydroxypropyl-ThPP + Enzyme N6-(lipoyl)lysine <=> [Dihydrolipoyllysine-residue (2-methylpropanoyl)transferase] S-(2-methylpropanoyl)dihydrolipoyllysine + Thiamin diphosphate (R07600, EC 1.2.4.4). Catalysed by 2-oxoisovalerate dehydrogenase E1 component subunit alpha: PZN02_001625; 2-oxoisovalerate dehydrogenase E1 component subunit beta: PZN02_001624.
* Links Thiamin diphosphate + 4-Methyl-2-oxopentanoate and 3-Methyl-1-hydroxybutyl-ThPP. 4-Methyl-2-oxopentanoate + Thiamin diphosphate <=> 3-Methyl-1-hydroxybutyl-ThPP + CO2 (R07601, EC 1.2.4.4). Catalysed by 2-oxoisovalerate dehydrogenase E1 component subunit alpha: PZN02_001625; 2-oxoisovalerate dehydrogenase E1 component subunit beta: PZN02_001624.
* Links 3-Methyl-1-hydroxybutyl-ThPP + Enzyme N6-(lipoyl)lysine and Thiamin diphosphate + [Dihydrolipoyllysine-residue (2-methylpropanoyl)transferase] S-(3-methylbutanoyl)dihydrolipoyllysine. 3-Methyl-1-hydroxybutyl-ThPP + Enzyme N6-(lipoyl)lysine <=> [Dihydrolipoyllysine-residue (2-methylpropanoyl)transferase] S-(3-methylbutanoyl)dihydrolipoyllysine + Thiamin diphosphate (R07602, EC 1.2.4.4). Catalysed by 2-oxoisovalerate dehydrogenase E1 component subunit alpha: PZN02_001625; 2-oxoisovalerate dehydrogenase E1 component subunit beta: PZN02_001624.
* Links Thiamin diphosphate + (S)-3-Methyl-2-oxopentanoic acid and 2-Methyl-1-hydroxybutyl-ThPP. (S)-3-Methyl-2-oxopentanoic acid + Thiamin diphosphate <=> 2-Methyl-1-hydroxybutyl-ThPP + CO2 (R07603, EC 1.2.4.4). Catalysed by 2-oxoisovalerate dehydrogenase E1 component subunit alpha: PZN02_001625; 2-oxoisovalerate dehydrogenase E1 component subunit beta: PZN02_001624.
* Links 2-Methyl-1-hydroxybutyl-ThPP + Enzyme N6-(lipoyl)lysine and Thiamin diphosphate + [Dihydrolipoyllysine-residue (2-methylpropanoyl)transferase] S-(2-methylbutanoyl)dihydrolipoyllysine. 2-Methyl-1-hydroxybutyl-ThPP + Enzyme N6-(lipoyl)lysine <=> [Dihydrolipoyllysine-residue (2-methylpropanoyl)transferase] S-(2-methylbutanoyl)dihydrolipoyllysine + Thiamin diphosphate (R07604, EC 1.2.4.4). Catalysed by 2-oxoisovalerate dehydrogenase E1 component subunit alpha: PZN02_001625; 2-oxoisovalerate dehydrogenase E1 component subunit beta: PZN02_001624.
* [Dihydrolipoyllysine-residue succinyltransferase] S-glutaryldihydrolipoyllysine => Enzyme N6-(dihydrolipoyl)lysine + Glutaryl-CoA. Glutaryl-CoA + Enzyme N6-(dihydrolipoyl)lysine <=> CoA + [Dihydrolipoyllysine-residue succinyltransferase] S-glutaryldihydrolipoyllysine (R02571, EC 2.3.1.61). Catalysed by 2-oxoglutarate dehydrogenase E2 component (dihydrolipoamide succinyltransferase): odhB (PZN02_001479).
* [Dihydrolipoyllysine-residue succinyltransferase] S-succinyldihydrolipoyllysine => Succinyl-CoA + Enzyme N6-(dihydrolipoyl)lysine. Succinyl-CoA + Enzyme N6-(dihydrolipoyl)lysine <=> CoA + [Dihydrolipoyllysine-residue succinyltransferase] S-succinyldihydrolipoyllysine (R02570, EC 2.3.1.61). Catalysed by 2-oxoglutarate dehydrogenase E2 component (dihydrolipoamide succinyltransferase): odhB.

[Modules complete in this genome]
* Glycine cleavage system (M00621)
* Pyruvate oxidation, pyruvate => acetyl-CoA (M00307)
* Lipoic acid biosynthesis, plants and bacteria, octanoyl-ACP => dihydrolipoyl-E2/H (M00881)
